MapMan bin: Nutrient uptake > metal homeostasis > iron > long-distance iron transport > ferric-citrate complex transporter (FRD)
Species: Cenchrus purpureus
Database: MapMan bin assignment (PLAZA 5.0)
Identifier: 25.4.2.5.1
Parent bin: Nutrient uptake > metal homeostasis > iron > long-distance iron transport

Genes assigned to this bin (6):
- GWHGAORA018485
- GWHGAORA026750
- GWHGAORA030452
- GWHGAORA045958
- GWHGAORA052131
- GWHGAORA055073
